AMP biosynthesis via de novo pathway in Actinomadura syzygii

Class: Purine metabolism. Proteins placed by automatic annotation (unreviewed entries).

Sub-pathway: AMP from IMP
Step 1 of 2: adenylosuccinate synthase (EC 6.3.4.4). Genes: purA (FXF65_25735, A0A5D0U1Q4), purA (FXF65_03430, A0A5D0UMJ8)
  IMP + L-aspartate + GTP = N(6)-(1,2-dicarboxyethyl)-AMP + GDP + phosphate + 2 H(+) [RHEA:15753]
Step 2 of 2: adenylosuccinate lyase (EC 4.3.2.2). Genes: FXF65_03450 (A0A5D0ULM2)
  (2S)-2-[5-amino-1-(5-phospho-beta-D-ribosyl)imidazole-4-carboxamido]succinate = 5-amino-1-(5-phospho-beta-D-ribosyl)imidazole-4-carboxamide + fumarate [RHEA:23920]
  N(6)-(1,2-dicarboxyethyl)-AMP = fumarate + AMP [RHEA:16853]
